Mannose type O-glycan biosynthesis - Streptomyces koelreuteriae
KEGG pathway skg00515
Organism: Streptomyces koelreuteriae (Prokaryotes > Bacteria > Actinomycetota > Streptomyces)
Genes are placed on KEGG's reference pathway by orthology. The organism may not use every step.
Class: Metabolism > Glycan biosynthesis and metabolism

Biosynthesis of mammalian O-mannosyl glycans is initiated by the transfer of mannose from mannose-P-Dol to serine or threonine residue, followed by extensions with N-acetylglucosamine (GlcNAc) and galactose (Gal) to generate core M1, M2 and M3 glycans. Core M1 and M2 glycans can then be further attached by fucose residues, sialic acid terminals and sulfatded glucuroinc acid terminals. Core M3 glycan is involved in the synthesis of alpha-dystroglycan, a heavily glycosylated protein found in muscle and brain tissues. Core M3 glycan contains a tandem repeat of ribitol 5-phosphate (Rbo5P) and -alpha3-GlcA-beta3-Xyl- repeating structures. Defects of genes encoding core glycans and modified core M3 glycans are associated with various congenital diseases, such as muscular dystrophies caused by reduced O-mannosylation of alpha-dystroglycan in skeletal muscles.

## Reactions
Dolichyl phosphate D-mannose + [Protein]-L-serine => (Man)1 (Ser/Thr)1. Dolichyl phosphate D-mannose + [Protein]-L-serine <=> Dolichyl phosphate + G13027 (R07620, EC 2.4.1.109). Catalysed by dolichyl-phosphate-mannose-protein mannosyltransferase: KJK29_22230.
